superpathway of polyamine biosynthesis II

Organism: Anacardium occidentale
Source: CashewCyc enzyme list, placed on PMN pathways by enzyme name (computationally predicted pathway/genome database)

Reaction steps:
[putrescine biosynthesis II]
1. L-arginine + H+ => agmatine + CO2 (EC 4.1.1.19; ARGDECARBOX-RXN; location: periplasm (sensu Gram-negative Bacteria), cytosol)
   enzyme: arginine decarboxylase, biosynthetic, encoded by Anaoc.0003s1786, Anaoc.0011s0021, Anaoc.0013s0996
2. H2O + agmatine => ammonium + N-carbamoylputrescine (EC 3.5.3.12; AGMATINE-DEIMINASE-RXN)
   enzyme: agmatine deaminase, encoded by Anaoc.1062s0006, Anaoc.1062s0008, Anaoc.1062s0009, Anaoc.0015s0678, Anaoc.0015s0679, Anaoc.0015s0681, Anaoc.0015s0680
3. 2 H+ + N-carbamoylputrescine + H2O => putrescine + CO2 + ammonium (EC 3.5.1.53; N-CARBAMOYLPUTRESCINE-AMIDASE-RXN)
   enzyme: N-carbamoylputrescine amidohydrolase, encoded by Anaoc.0005s1516
[putrescine biosynthesis III]
4. H2O + L-arginine => urea + L-ornithine (EC 3.5.3.1; ARGINASE-RXN)
   enzyme: arginase, encoded by Anaoc.0006s1935, Anaoc.1138s0002
5. L-ornithine + H+ => putrescine + CO2 (EC 4.1.1.17; ORNDECARBOX-RXN)
   enzyme: ornithine decarboxylase, encoded by Anaoc.0009s0097, Anaoc.0009s0099
[spermidine biosynthesis I]
6. S-adenosyl-L-methionine + H+ => S-adenosyl 3-(methylsulfanyl)propylamine + CO2 (EC 4.1.1.50; SAMDECARB-RXN)
   enzyme: S-adenosylmethionine decarboxylase, encoded by Anaoc.0756s0004, Anaoc.0008s0552, Anaoc.0003s0544, Anaoc.0002s0666, Anaoc.0004s0077, Anaoc.0018s0819, Anaoc.0607s0005, Anaoc.0010s1546, Anaoc.0013s1218, Anaoc.0013s1180
7. putrescine + S-adenosyl 3-(methylsulfanyl)propylamine => H+ + spermidine + S-methyl-5'-thioadenosine (EC 2.5.1.16; SPERMIDINESYN-RXN)
   enzyme: spermidine synthase, encoded by Anaoc.0684s0008, Anaoc.0003s0782, Anaoc.0002s0436, Anaoc.0004s1871, Anaoc.0015s0327, Anaoc.0015s0364
8. spermidine + S-adenosyl 3-(methylsulfanyl)propylamine => H+ + spermine + S-methyl-5'-thioadenosine (EC 2.5.1.22; SPERMINE-SYNTHASE-RXN)
   enzyme: spermine synthase, encoded by Anaoc.0008s0466, Anaoc.0018s0129

Genes (33): Anaoc.0003s1786, Anaoc.0011s0021, Anaoc.0013s0996, Anaoc.1062s0006, Anaoc.1062s0008, Anaoc.1062s0009, Anaoc.0015s0678, Anaoc.0015s0679, Anaoc.0015s0681, Anaoc.0015s0680, Anaoc.0005s1516, Anaoc.0006s1935, Anaoc.1138s0002, Anaoc.0009s0097, Anaoc.0009s0099, Anaoc.0756s0004, Anaoc.0008s0552, Anaoc.0003s0544, Anaoc.0002s0666, Anaoc.0004s0077, Anaoc.0018s0819, Anaoc.0607s0005, Anaoc.0010s1546, Anaoc.0013s1218, Anaoc.0013s1180, Anaoc.0684s0008, Anaoc.0003s0782, Anaoc.0002s0436, Anaoc.0004s1871, Anaoc.0015s0327, Anaoc.0015s0364, Anaoc.0008s0466, Anaoc.0018s0129

Identifier: POLYAMINSYN3-PWY
Synonyms: polyamn
Pathway class: Amide, Amidine, Amine, and Polyamine Biosynthesis
Sub-pathways: spermidine biosynthesis I; putrescine biosynthesis III; putrescine biosynthesis II
Evidence in the reference record: computational

Summary (from the reference record of this pathway):
The polyamines (the most common of which are putrescine, spermidine, and spermine) are a group of positively charged organic polycations that are involved in many biological processes, including binding to nucleic acids, stabilizing membranes, and stimulating several enzymes [PMID 3157043, 4873311, 1409623, 2185470]. While it is clear that polyamines are essential for normal cell growth, we still do not fully understand their specific molecular functions in vivo [PMID 3157043]. putrescine and spermidine are found in all life forms, and spermine is found mostly in eukaryotes. In plants, the biosynthesis of polyamines proceeds through N-carbamoylputrescine. The enzyme involved in reaction from N-carbamoylputrescine to putrescine has recently been described [PMID 12435743].
